Pathway: Bacterial secretion system - Arcobacter sp. L
KEGG pathway arc03070
Organism: Arcobacter sp. L (Prokaryotes > Bacteria > Campylobacterota > Arcobacter)
Projected from a reference pathway through KEGG orthologs, so not all of it need apply to this organism.
Class: Environmental Information Processing > Membrane transport

[Genes]
ABLL_0394: conserved hypothetical protein [K12340]
ABLL_0733: outer membrane efflux protein [K12340]
ABLL_0835: conserved hypothetical protein [K12340]
ABLL_0853: conserved hypothetical protein [K12340]
ABLL_1057: outer membrane efflux protein [K12340]
ABLL_1245: outer membrane efflux protein [K12340]
ABLL_2234: outer membrane efflux protein [K12340]
ABLL_2330: type II secretion system protein [K02453]
ABLL_2331: type II secretion system protein [K02452]
